MapMan bin: Polyamine metabolism > polyamine conjugation > polyamine N-acetyltransferase (NATA)
Species: Chenopodium quinoa
Database: MapMan bin assignment (PLAZA 5.0)
Identifier: 8.4.3
Parent bin: Polyamine metabolism > polyamine conjugation

Genes assigned to this bin (3):
- LOC110704430 (probable acetyltransferase NATA1-like)
- LOC110699466 (L-ornithine N5-acetyltransferase NATA1-like)
- AUR62012284
